Clusters of the STRING functional association network
Organism: Capsella rubella
Each line gives the genes, then the name.

R0FM22_9BRAS, R0G8G1_9BRAS, R0GSE4_9BRAS, R0GSR8_9BRAS, R0GTU3_9BRAS -> Mixed, incl. Flowering-promoting factor 1, and Methyltransferase type 11
R0F9B0_9BRAS, R0GL49_9BRAS, R0GUN2_9BRAS, R0HVC1_9BRAS, R0IHJ1_9BRAS -> Mixed, incl. Seed maturation protein, and Peptidyl-diphthamide metabolic process
R0G7A0_9BRAS, R0GTE3_9BRAS, R0GTV3_9BRAS, R0HXD3_9BRAS, R0I244_9BRAS -> Mixed, incl. Protein disulfide-isomerase A6-like, and Uncharacterised conserved protein UCP030333, DNA/RNA-binding Alba-related
R0EXB1_9BRAS, R0FJY5_9BRAS, R0GSS4_9BRAS, R0GSZ2_9BRAS, R0GTQ7_9BRAS, R0HA02_9BRAS, R0I8S4_9BRAS -> Mixed, incl. Flowering-promoting factor 1, and Exine
R0EUY1_9BRAS, R0EW54_9BRAS, R0FBW7_9BRAS, R0FIJ1_9BRAS, R0FIM3_9BRAS, R0FPX5_9BRAS, R0FQ46_9BRAS, R0FTG9_9BRAS, R0FY16_9BRAS, R0G2Q2_9BRAS, R0G402_9BRAS, R0G9G2_9BRAS, R0GDE2_9BRAS, R0GFY1_9BRAS, R0GGR4_9BRAS, R0GSY1_9BRAS, R0GT54_9BRAS, R0GUB2_9BRAS, R0GV68_9BRAS, R0GXF4_9BRAS, R0H3X2_9BRAS, R0H5Z1_9BRAS, R0HLJ9_9BRAS, R0HSI3_9BRAS, R0HU49_9BRAS, R0HYW1_9BRAS, R0I0W3_9BRAS, R0I0Z9_9BRAS, R0I686_9BRAS, R0I790_9BRAS, R0I967_9BRAS, R0IAN3_9BRAS, R0ICB4_9BRAS, R0IG49_9BRAS -> Mostly uncharacterized, incl. Protein time for coffee, and Protein SOSEKI, magnoliopsida
R0EW54_9BRAS, R0FPX5_9BRAS, R0FQ46_9BRAS, R0FTG9_9BRAS, R0FY16_9BRAS, R0G2Q2_9BRAS, R0G402_9BRAS, R0GDE2_9BRAS, R0GFY1_9BRAS, R0GGR4_9BRAS, R0GT54_9BRAS, R0GUB2_9BRAS, R0GV68_9BRAS, R0GXF4_9BRAS, R0H3X2_9BRAS, R0HLJ9_9BRAS, R0HU49_9BRAS, R0I686_9BRAS, R0I790_9BRAS, R0IAN3_9BRAS, R0ICB4_9BRAS, R0IG49_9BRAS -> Mostly uncharacterized, incl. Protein time for coffee, and Protein SOSEKI, magnoliopsida
R0FPX5_9BRAS, R0FQ46_9BRAS, R0FTG9_9BRAS, R0FY16_9BRAS, R0G402_9BRAS, R0GDE2_9BRAS, R0GFY1_9BRAS, R0GT54_9BRAS, R0GUB2_9BRAS, R0GV68_9BRAS, R0HLJ9_9BRAS, R0HU49_9BRAS, R0I686_9BRAS, R0I790_9BRAS, R0IAN3_9BRAS, R0ICB4_9BRAS -> Mostly uncharacterized, incl. Protein of unknown function DUF936, plant, and Protein time for coffee
R0FPX5_9BRAS, R0FTG9_9BRAS, R0FY16_9BRAS, R0G402_9BRAS, R0GDE2_9BRAS, R0GFY1_9BRAS, R0GUB2_9BRAS, R0GV68_9BRAS, R0HLJ9_9BRAS, R0IAN3_9BRAS, R0ICB4_9BRAS -> Mixed, incl. Protein of unknown function DUF936, plant, and Protein time for coffee
R0FTG9_9BRAS, R0GDE2_9BRAS, R0GFY1_9BRAS, R0GV68_9BRAS, R0IAN3_9BRAS, R0ICB4_9BRAS -> Mixed, incl. Protein of unknown function DUF936, plant, and Pentacotripeptide-repeat region of PRORP
R0FPX5_9BRAS, R0FY16_9BRAS, R0G402_9BRAS, R0GUB2_9BRAS, R0HLJ9_9BRAS -> Mixed, incl. Protein time for coffee, and FAR1 DNA-binding domain
R0FQ46_9BRAS, R0GT54_9BRAS, R0HU49_9BRAS, R0I686_9BRAS, R0I790_9BRAS -> Mixed, incl. Protein SOSEKI, magnoliopsida, and Phloem protein 2
R0EW54_9BRAS, R0G2Q2_9BRAS, R0GGR4_9BRAS, R0GXF4_9BRAS, R0H3X2_9BRAS, R0IG49_9BRAS -> Mixed, incl. Protein time for coffee, and Nuclear pore organization
R0EUY1_9BRAS, R0FBW7_9BRAS, R0FIJ1_9BRAS, R0FIM3_9BRAS, R0G9G2_9BRAS, R0GSY1_9BRAS, R0H5Z1_9BRAS, R0HSI3_9BRAS, R0HYW1_9BRAS, R0I0W3_9BRAS, R0I0Z9_9BRAS, R0I967_9BRAS -> Mostly uncharacterized, incl. UV radiation resistance protein/autophagy-related protein 14, and Protein response to low sulfur
R0EUY1_9BRAS, R0FIJ1_9BRAS, R0GSY1_9BRAS, R0H5Z1_9BRAS, R0HYW1_9BRAS, R0I0W3_9BRAS -> Mixed, incl. Protein response to low sulfur, and Phytosulfokine
R0FEP1_9BRAS, R0FGI8_9BRAS, R0FXZ8_9BRAS, R0G828_9BRAS, R0GMQ1_9BRAS -> Mixed, incl. Cornichon, and Rer1 family
R0EX32_9BRAS, R0F9M7_9BRAS, R0FM44_9BRAS, R0FQX8_9BRAS, R0FT58_9BRAS, R0GE91_9BRAS, R0GFE5_9BRAS, R0GLR6_9BRAS, R0GLX4_9BRAS, R0GMT8_9BRAS, R0GZ75_9BRAS, R0H2S4_9BRAS, R0H348_9BRAS, R0HJ76_9BRAS, R0HMQ3_9BRAS, R0I7K9_9BRAS, R0IAG7_9BRAS, R0IC07_9BRAS, R0IGE1_9BRAS -> Mixed, incl. BAG domain, and Peptidase C14, caspase domain
R0F9M7_9BRAS, R0FM44_9BRAS, R0FT58_9BRAS, R0GE91_9BRAS, R0GMT8_9BRAS, R0GZ75_9BRAS, R0H2S4_9BRAS, R0HJ76_9BRAS, R0I7K9_9BRAS, R0IAG7_9BRAS, R0IC07_9BRAS -> Mostly uncharacterized, incl. 3-phosphoadenosine 5-phosphosulfate transport, and G patch domain and ankyrin repeat-containing protein 1
R0F9M7_9BRAS, R0FM44_9BRAS, R0FT58_9BRAS, R0GE91_9BRAS, R0GZ75_9BRAS, R0H2S4_9BRAS -> Mixed, incl. G patch domain and ankyrin repeat-containing protein 1, and Non-specific lipid-transfer protein-like
R0FQX8_9BRAS, R0GLR6_9BRAS, R0GLX4_9BRAS, R0H348_9BRAS, R0IGE1_9BRAS -> BAG domains, present in regulator of Hsp70 proteins, and Nucellin
R0EZ99_9BRAS, R0F0D0_9BRAS, R0F1A8_9BRAS, R0F3R9_9BRAS, R0F7Q5_9BRAS, R0FAA8_9BRAS, R0FHV3_9BRAS, R0FHZ7_9BRAS, R0FIF3_9BRAS, R0FR77_9BRAS, R0FRU7_9BRAS, R0FS74_9BRAS, R0FSZ0_9BRAS, R0FT52_9BRAS, R0FTW4_9BRAS, R0FXD3_9BRAS, R0G2S9_9BRAS, R0G714_9BRAS, R0G7Y1_9BRAS, R0G9W7_9BRAS, R0GAE3_9BRAS, R0GAI7_9BRAS, R0GAX6_9BRAS, R0GCB0_9BRAS, R0GDF9_9BRAS, R0GDK0_9BRAS, R0GE27_9BRAS, R0GGJ5_9BRAS, R0GLH8_9BRAS, R0GLK6_9BRAS, R0GP86_9BRAS, R0GPW7_9BRAS, R0GRR5_9BRAS, R0GS20_9BRAS, R0GU93_9BRAS, R0GX16_9BRAS, R0H0M2_9BRAS, R0H2Z3_9BRAS, R0H372_9BRAS, R0H3K6_9BRAS, R0H5K8_9BRAS, R0H7D0_9BRAS, R0H810_9BRAS, R0HAT1_9BRAS, R0HCU6_9BRAS, R0HCW0_9BRAS, R0HFL2_9BRAS, R0HHV1_9BRAS, R0HJ33_9BRAS, R0HN94_9BRAS, R0HW84_9BRAS, R0HXL4_9BRAS, R0HY96_9BRAS, R0HYN6_9BRAS, R0I759_9BRAS, R0I9K8_9BRAS, R0IBN5_9BRAS, R0IBQ9_9BRAS, R0IC64_9BRAS, R0ICA3_9BRAS -> Mixed, incl. Carbohydrate-binding X8 domain-containing protein, plant, and Lateral organ boundaries, LOB
R0EZ99_9BRAS, R0F0D0_9BRAS, R0F1A8_9BRAS, R0F3R9_9BRAS, R0F7Q5_9BRAS, R0FAA8_9BRAS, R0FHV3_9BRAS, R0FHZ7_9BRAS, R0FIF3_9BRAS, R0FR77_9BRAS, R0FRU7_9BRAS, R0FS74_9BRAS, R0FSZ0_9BRAS, R0FTW4_9BRAS, R0FXD3_9BRAS, R0G2S9_9BRAS, R0G714_9BRAS, R0G7Y1_9BRAS, R0G9W7_9BRAS, R0GAE3_9BRAS, R0GAI7_9BRAS, R0GAX6_9BRAS, R0GCB0_9BRAS, R0GDF9_9BRAS, R0GDK0_9BRAS, R0GE27_9BRAS, R0GGJ5_9BRAS, R0GLK6_9BRAS, R0GPW7_9BRAS, R0GRR5_9BRAS, R0GU93_9BRAS, R0GX16_9BRAS, R0H0M2_9BRAS, R0H2Z3_9BRAS, R0H3K6_9BRAS, R0H5K8_9BRAS, R0H7D0_9BRAS, R0H810_9BRAS, R0HAT1_9BRAS, R0HCW0_9BRAS, R0HFL2_9BRAS, R0HHV1_9BRAS, R0HJ33_9BRAS, R0HN94_9BRAS, R0HXL4_9BRAS, R0HY96_9BRAS, R0HYN6_9BRAS, R0I759_9BRAS, R0I9K8_9BRAS, R0IBN5_9BRAS, R0IBQ9_9BRAS, R0IC64_9BRAS, R0ICA3_9BRAS -> Mixed, incl. Carbohydrate-binding X8 domain-containing protein, plant, and Lateral organ boundaries, LOB
R0F0D0_9BRAS, R0F1A8_9BRAS, R0F3R9_9BRAS, R0F7Q5_9BRAS, R0FAA8_9BRAS, R0FHV3_9BRAS, R0FHZ7_9BRAS, R0FIF3_9BRAS, R0FR77_9BRAS, R0FRU7_9BRAS, R0FS74_9BRAS, R0FSZ0_9BRAS, R0FTW4_9BRAS, R0G2S9_9BRAS, R0G714_9BRAS, R0GAE3_9BRAS, R0GAI7_9BRAS, R0GAX6_9BRAS, R0GCB0_9BRAS, R0GDF9_9BRAS, R0GDK0_9BRAS, R0GE27_9BRAS, R0GU93_9BRAS, R0GX16_9BRAS, R0H0M2_9BRAS, R0H2Z3_9BRAS, R0H3K6_9BRAS, R0H5K8_9BRAS, R0H810_9BRAS, R0HAT1_9BRAS, R0HFL2_9BRAS, R0HHV1_9BRAS, R0HN94_9BRAS, R0HXL4_9BRAS, R0HY96_9BRAS, R0HYN6_9BRAS, R0IBQ9_9BRAS, R0ICA3_9BRAS -> Mixed, incl. Carbohydrate-binding X8 domain-containing protein, plant, and Lateral organ boundaries, LOB
R0F0D0_9BRAS, R0F3R9_9BRAS, R0F7Q5_9BRAS, R0FAA8_9BRAS, R0FHV3_9BRAS, R0FR77_9BRAS, R0FRU7_9BRAS, R0FS74_9BRAS, R0FSZ0_9BRAS, R0FTW4_9BRAS, R0G714_9BRAS, R0GAI7_9BRAS, R0GCB0_9BRAS, R0GDK0_9BRAS, R0GE27_9BRAS, R0GU93_9BRAS, R0H3K6_9BRAS, R0H5K8_9BRAS, R0HAT1_9BRAS, R0HHV1_9BRAS, R0HN94_9BRAS, R0HY96_9BRAS, R0ICA3_9BRAS -> Mixed, incl. Carbohydrate-binding X8 domain-containing protein, plant, and Lateral organ boundaries, LOB
R0FAA8_9BRAS, R0FR77_9BRAS, R0FRU7_9BRAS, R0FS74_9BRAS, R0FTW4_9BRAS, R0GAI7_9BRAS, R0GCB0_9BRAS, R0GDK0_9BRAS, R0GE27_9BRAS, R0GU93_9BRAS, R0H3K6_9BRAS, R0H5K8_9BRAS, R0HAT1_9BRAS, R0ICA3_9BRAS -> Mixed, incl. Carbohydrate-binding X8 domain-containing protein, plant, and NAD transport
R0FR77_9BRAS, R0FS74_9BRAS, R0GCB0_9BRAS, R0GDK0_9BRAS, R0GE27_9BRAS, R0GU93_9BRAS, R0H5K8_9BRAS, R0HAT1_9BRAS -> Mixed, incl. NAD transport, and Topless family
R0FAA8_9BRAS, R0FRU7_9BRAS, R0FTW4_9BRAS, R0GAI7_9BRAS, R0H3K6_9BRAS, R0ICA3_9BRAS -> Mixed, incl. Protein of unknown function (DUF616), and CW-type Zinc Finger
R0F0D0_9BRAS, R0F3R9_9BRAS, R0FSZ0_9BRAS, R0HN94_9BRAS, R0HY96_9BRAS -> Mixed, incl. Tetratricopeptide repeat, and Calmodulin binding protein, central domain
R0F1A8_9BRAS, R0FHZ7_9BRAS, R0G2S9_9BRAS, R0GAE3_9BRAS, R0GAX6_9BRAS, R0GDF9_9BRAS, R0GX16_9BRAS, R0H810_9BRAS, R0HFL2_9BRAS, R0HYN6_9BRAS, R0IBQ9_9BRAS -> Mixed, incl. DNA-templated transcriptional start site selection, and Lateral organ boundaries, LOB
R0FHZ7_9BRAS, R0GAE3_9BRAS, R0GDF9_9BRAS, R0GX16_9BRAS, R0H810_9BRAS, R0HYN6_9BRAS -> Protein of unknown function DUF1005, and Lateral organ boundaries, LOB
R0EZ99_9BRAS, R0FXD3_9BRAS, R0G7Y1_9BRAS, R0GGJ5_9BRAS, R0GLK6_9BRAS, R0GRR5_9BRAS, R0HJ33_9BRAS, R0I759_9BRAS, R0I9K8_9BRAS, R0IBN5_9BRAS, R0IC64_9BRAS -> Mostly uncharacterized, incl. acyl-CoA binding, and Protein of unknown function (DUF616)
R0G7Y1_9BRAS, R0GLK6_9BRAS, R0GRR5_9BRAS, R0I759_9BRAS, R0IC64_9BRAS -> Mixed, incl. Protein of unknown function (DUF616), and B-cell receptor-associated protein 29/31
R0EZ99_9BRAS, R0GGJ5_9BRAS, R0HJ33_9BRAS, R0I9K8_9BRAS, R0IBN5_9BRAS -> Mixed, incl. acyl-CoA binding, and ZF-HD protein dimerisation region
R0FAW7_9BRAS, R0GAA1_9BRAS, R0GDL1_9BRAS, R0GEJ3_9BRAS, R0GF46_9BRAS, R0H229_9BRAS, R0H263_9BRAS, R0H8Y1_9BRAS, R0H958_9BRAS, R0HG92_9BRAS, R0I242_9BRAS, R0IDP8_9BRAS, R0IG53_9BRAS -> Mixed, incl. Lateral organ boundaries, LOB, and Protein of unknown function DUF1005
R0FAW7_9BRAS, R0GAA1_9BRAS, R0GDL1_9BRAS, R0H229_9BRAS, R0H958_9BRAS, R0IDP8_9BRAS, R0IG53_9BRAS -> Mixed, incl. LOB domain-containing protein, and GEM-like protein
R0GEJ3_9BRAS, R0GF46_9BRAS, R0H263_9BRAS, R0H8Y1_9BRAS, R0HG92_9BRAS, R0I242_9BRAS -> Mixed, incl. Protein of unknown function DUF1005, and NT-type C2 domain
R0EUZ9_9BRAS, R0G9E1_9BRAS, R0GR60_9BRAS, R0GU54_9BRAS, R0GUF9_9BRAS, R0H1G2_9BRAS, R0HAM8_9BRAS, R0HBC3_9BRAS, R0HVT6_9BRAS, R0I7U6_9BRAS -> Cellulose biosynthesis, and Protein localization to cell cortex
R0EUZ9_9BRAS, R0GU54_9BRAS, R0H1G2_9BRAS, R0HAM8_9BRAS, R0HBC3_9BRAS -> Cellulose biosynthesis, and Protein localization to cell cortex
R0EZA5_9BRAS, R0G4I2_9BRAS, R0GEP1_9BRAS, R0GXA3_9BRAS, R0ILF0_9BRAS -> Mixed, incl. GEM-like protein, and (1->3)-beta-D-glucan binding
R0F5F2_9BRAS, R0F629_9BRAS, R0G529_9BRAS, R0GU80_9BRAS, R0HHA9_9BRAS -> Mixed, incl. Protein of unknown function DUF1005, and Protein of unknown function DUF3537
R0F3K9_9BRAS, R0FXT9_9BRAS, R0H1J0_9BRAS, R0HCT5_9BRAS, R0HPF9_9BRAS -> Mixed, incl. Domain in TBC and LysM domain containing proteins, and Transcription factor S-II (TFIIS), central domain
